TRNA-queuosine biosynthesis in Muriicola soli

Class: tRNA modification. Proteins placed by automatic annotation (unreviewed entries).

Member: tRNA-guanosine(34) preQ1 transglycosylase (EC 2.4.2.29). Genes: tgt (EQY75_03450, A0A411ED79)
  7-aminomethyl-7-carbaguanine + guanosine(34) in tRNA = 7-aminomethyl-7-carbaguanosine(34) in tRNA + guanine [RHEA:24104]
Member: S-adenosylmethionine:tRNA ribosyltransferase-isomerase (EC 2.4.99.17). Genes: queA (EQY75_01910, A0A411E7E2)
  7-aminomethyl-7-carbaguanosine(34) in tRNA + S-adenosyl-L-methionine = epoxyqueuosine(34) in tRNA + adenine + L-methionine + 2 H(+) [RHEA:32155]
Member: epoxyqueuosine reductase (EC 1.17.99.6). Genes: queG (EQY75_01295, A0A411E707)
  epoxyqueuosine(34) in tRNA + AH2 = queuosine(34) in tRNA + A + H2O [RHEA:32159]
